A KEGG organism pathway
Organism: Nocardiopsis flavescens (Prokaryotes > Bacteria > Actinomycetota > Nocardiopsis)
Derived from the reference map by orthology, which does not show that the pathway is active here.
Only part of this genome's gene assignments is listed here.

[Reactions]
* L-Glutamine => Ammonia + L-Glutamate. L-Glutamine + H2O <=> L-Glutamate + Ammonia (R00256, EC 3.5.1.2). Catalysed by phosphoribosylformylglycinamidine synthase subunit PurQ / glutaminase: purQ (HUT17_01550).
* L-Glutamine => D-Glucosamine 6-phosphate. L-Glutamine + D-Fructose 6-phosphate <=> L-Glutamate + D-Glucosamine 6-phosphate (R00768, EC 2.6.1.16). Catalysed by glutamine---fructose-6-phosphate transaminase (isomerizing): glmS (HUT17_03995).
* L-Glutamine => 5-Phosphoribosylamine. 5-Phosphoribosylamine + Diphosphate + L-Glutamate <=> L-Glutamine + 5-Phospho-alpha-D-ribose 1-diphosphate + H2O (R01072, EC 2.4.2.14). Catalysed by amidophosphoribosyltransferase: HUT17_02735.

Name of this pathway: Alanine, aspartate and glutamate metabolism - Nocardiopsis flavescens
KEGG pathway nfe00250
Class: Metabolism > Amino acid metabolism
